A KEGG organism pathway
Organism: Qipengyuania gelatinilytica (Prokaryotes > Bacteria > Alphaproteobacteria > Qipengyuania)
Derived from the reference map by orthology, which does not show that the pathway is active here.

[Genes]
- rpoB (K3136_10030): DNA-directed RNA polymerase subunit beta [K03043; EC 2.7.7.6]
- rpoC (K3136_10035): DNA-directed RNA polymerase subunit beta' [K03046; EC 2.7.7.6]
- K3136_02550: DNA-directed RNA polymerase subunit alpha [K03040; EC 2.7.7.6]
- rpoZ (K3136_06550): DNA-directed RNA polymerase subunit omega [K03060; EC 2.7.7.6]

The pathway described above: RNA polymerase - Qipengyuania gelatinilytica
KEGG pathway qge03020
Class: Genetic Information Processing > Transcription
